RNA biosynthesis > transcriptional regulation > C2C2 transcription factor superfamily > GATA trancription factor families > transcription factor (C-GATA)
Pisum sativum, MapMan bin assignment (PLAZA 5.0)

Identifier: 15.5.1.3.2
Parent bin: RNA biosynthesis > transcriptional regulation > C2C2 transcription factor superfamily > GATA trancription factor families

Genes assigned to this bin (3):
- Psat5g047080
- Psat7g101680
- Psat7g260880
